A KEGG organism pathway
Organism: Flavobacterium columnare (Prokaryotes > Bacteria > Bacteroidota > Flavobacterium)
The steps and any description are KEGG's general ones. This genome's genes are matched to them by orthology.

Reactions:
  UDP-N-acetyl-alpha-D-glucosamine => UDP-N-acetyl-3-(1-carboxyvinyl)-D-glucosamine. Phosphoenolpyruvate + UDP-N-acetyl-alpha-D-glucosamine <=> UDP-N-acetyl-3-(1-carboxyvinyl)-D-glucosamine + Orthophosphate (R00660, EC 2.5.1.7). Catalysed by UDP-N-acetylglucosamine 1-carboxyvinyltransferase: FCOL_04825.
  UDP-N-acetyl-3-(1-carboxyvinyl)-D-glucosamine => UDP-N-acetylmuramate. UDP-N-acetylmuramate + NAD+ <=> UDP-N-acetyl-3-(1-carboxyvinyl)-D-glucosamine + NADH + H+ (R03191, EC 1.3.1.98). Catalysed by UDP-N-acetylmuramate dehydrogenase: murB (FCOL_12300).
  UDP-N-acetylmuramate => UDP-N-acetylmuramoyl-L-alanine. ATP + UDP-N-acetylmuramate + L-Alanine <=> ADP + Orthophosphate + UDP-N-acetylmuramoyl-L-alanine (R03193, EC 6.3.2.8). Catalysed by UDP-N-acetylmuramate--alanine ligase: murC (FCOL_03830).
  UDP-N-acetylmuramoyl-L-alanine => UDP-N-acetylmuramoyl-L-alanyl-D-glutamate. ATP + UDP-N-acetylmuramoyl-L-alanine + D-Glutamate <=> ADP + Orthophosphate + UDP-N-acetylmuramoyl-L-alanyl-D-glutamate (R02783, EC 6.3.2.9). Catalysed by UDP-N-acetylmuramoylalanine--D-glutamate ligase: FCOL_03845.
  UDP-N-acetylmuramoyl-L-alanyl-gamma-D-glutamyl-L-lysine + D-Alanyl-D-alanine => UDPMurNAc(oyl-L-Ala-D-gamma-Glu-L-Lys-D-Ala-D-Ala). ATP + UDP-N-acetylmuramoyl-L-alanyl-gamma-D-glutamyl-L-lysine + D-Alanyl-D-alanine <=> ADP + Orthophosphate + UDPMurNAc(oyl-L-Ala-D-gamma-Glu-L-Lys-D-Ala-D-Ala) (R04573, EC 6.3.2.10). Catalysed by Alr-MurF fusion protein: FCOL_01375; UDP-N-acetylmuramoyl-tripeptide--D-alanyl-D-alanine ligase: FCOL_10900.
  UDPMurNAc(oyl-L-Ala-D-gamma-Glu-L-Lys-D-Ala-D-Ala) + di-trans,poly-cis-Undecaprenyl phosphate => MurAc(oyl-L-Ala-D-gamma-Glu-L-Lys-D-Ala-D-Ala)-diphospho-undecaprenol. UDPMurNAc(oyl-L-Ala-D-gamma-Glu-L-Lys-D-Ala-D-Ala) + di-trans,poly-cis-Undecaprenyl phosphate <=> UMP + MurAc(oyl-L-Ala-D-gamma-Glu-L-Lys-D-Ala-D-Ala)-diphospho-undecaprenol (R05629, EC 2.7.8.13). Catalysed by phospho-N-acetylmuramoyl-pentapeptide-transferase: mraY (FCOL_03850).
  MurAc(oyl-L-Ala-D-gamma-Glu-L-Lys-D-Ala-D-Ala)-diphospho-undecaprenol => Undecaprenyl-diphospho-N-acetylmuramoyl-(N-acetylglucosamine)-L-alanyl-gamma-D-glutamyl-L-lysyl-D-alanyl-D-alanine. MurAc(oyl-L-Ala-D-gamma-Glu-L-Lys-D-Ala-D-Ala)-diphospho-undecaprenol + UDP-N-acetyl-alpha-D-glucosamine <=> Undecaprenyl-diphospho-N-acetylmuramoyl-(N-acetylglucosamine)-L-alanyl-gamma-D-glutamyl-L-lysyl-D-alanyl-D-alanine + UDP (R05662, EC 2.4.1.227). Catalysed by UDP-N-acetylglucosamine--N-acetylmuramyl-(pentapeptide) pyrophosphoryl-undecaprenol N-acetylglucosamine transferase: murG (FCOL_03835).
  UDP-N-acetylmuramoyl-L-alanyl-D-glutamate => UDP-N-acetylmuramoyl-L-alanyl-gamma-D-glutamyl-meso-2,6-diaminopimelate. ATP + UDP-N-acetylmuramoyl-L-alanyl-D-glutamate + meso-2,6-Diaminoheptanedioate <=> ADP + Orthophosphate + UDP-N-acetylmuramoyl-L-alanyl-gamma-D-glutamyl-meso-2,6-diaminopimelate (R02788, EC 6.3.2.13). Catalysed by UDP-N-acetylmuramoyl-L-alanyl-D-glutamate--2,6-diaminopimelate ligase: murE (FCOL_03855).
  UDP-N-acetylmuramoyl-L-alanyl-gamma-D-glutamyl-meso-2,6-diaminopimelate + D-Alanyl-D-alanine => UDP-N-acetylmuramoyl-L-alanyl-D-glutamyl-6-carboxy-L-lysyl-D-alanyl-D-alanine. ATP + UDP-N-acetylmuramoyl-L-alanyl-gamma-D-glutamyl-meso-2,6-diaminopimelate + D-Alanyl-D-alanine <=> ADP + Orthophosphate + UDP-N-acetylmuramoyl-L-alanyl-D-glutamyl-6-carboxy-L-lysyl-D-alanyl-D-alanine (R04617, EC 6.3.2.10). Catalysed by Alr-MurF fusion protein: FCOL_01375; UDP-N-acetylmuramoyl-tripeptide--D-alanyl-D-alanine ligase: FCOL_10900.
  UDP-N-acetylmuramoyl-L-alanyl-D-glutamyl-6-carboxy-L-lysyl-D-alanyl-D-alanine + di-trans,poly-cis-Undecaprenyl phosphate => Undecaprenyl-diphospho-N-acetylmuramoyl-L-alanyl-D-glutamyl-meso-2,6-diaminopimeloyl-D-alanyl-D-alanine. UDP-N-acetylmuramoyl-L-alanyl-D-glutamyl-6-carboxy-L-lysyl-D-alanyl-D-alanine + di-trans,poly-cis-Undecaprenyl phosphate <=> UMP + Undecaprenyl-diphospho-N-acetylmuramoyl-L-alanyl-D-glutamyl-meso-2,6-diaminopimeloyl-D-alanyl-D-alanine (R05630, EC 2.7.8.13). Catalysed by phospho-N-acetylmuramoyl-pentapeptide-transferase: mraY.
  Undecaprenyl-diphospho-N-acetylmuramoyl-L-alanyl-D-glutamyl-meso-2,6-diaminopimeloyl-D-alanyl-D-alanine => Undecaprenyl-diphospho-N-acetylmuramoyl-(N-acetylglucosamine)-L-alanyl-D-glutamyl-meso-2,6-diaminopimeloyl-D-alanyl-D-alanine. Undecaprenyl-diphospho-N-acetylmuramoyl-L-alanyl-D-glutamyl-meso-2,6-diaminopimeloyl-D-alanyl-D-alanine + UDP-N-acetyl-alpha-D-glucosamine <=> Undecaprenyl-diphospho-N-acetylmuramoyl-(N-acetylglucosamine)-L-alanyl-D-glutamyl-meso-2,6-diaminopimeloyl-D-alanyl-D-alanine + UDP (R05032, EC 2.4.1.227). Catalysed by UDP-N-acetylglucosamine--N-acetylmuramyl-(pentapeptide) pyrophosphoryl-undecaprenol N-acetylglucosamine transferase: murG.
  UDP-N-acetyl-3-(1-carboxyvinyl)-D-glucosamine => UDP-N-acetylmuramate. UDP-N-acetylmuramate + NADP+ <=> UDP-N-acetyl-3-(1-carboxyvinyl)-D-glucosamine + NADPH + H+ (R03192, EC 1.3.1.98). Catalysed by UDP-N-acetylmuramate dehydrogenase: murB.
  D-Alanine <=> D-Alanyl-D-alanine. ATP + 2 D-Alanine <=> ADP + Orthophosphate + D-Alanyl-D-alanine (R01150, EC 6.3.2.4). Catalysed by D-alanine-D-alanine ligase: ddl (FCOL_06905).
  trans,trans-Farnesyl diphosphate => di-trans,poly-cis-Undecaprenyl diphosphate. trans,trans-Farnesyl diphosphate + 8 Isopentenyl diphosphate <=> di-trans,poly-cis-Undecaprenyl diphosphate + 8 Diphosphate (R06447, EC 2.5.1.31). Catalysed by undecaprenyl diphosphate synthase: FCOL_04505.
  di-trans,poly-cis-Undecaprenyl diphosphate => di-trans,poly-cis-Undecaprenyl phosphate. di-trans,poly-cis-Undecaprenyl diphosphate + H2O <=> di-trans,poly-cis-Undecaprenyl phosphate + Orthophosphate (R05627, EC 3.6.1.27). Catalysed by undecaprenyl-diphosphatase: FCOL_08920; undecaprenyl-diphosphatase: FCOL_03365.

Other genes on the map:
  FCOL_09025: monofunctional biosynthetic peptidoglycan transglycosylase [K03814; EC 2.4.99.28]
  FCOL_08470: penicillin-binding protein 1A [K05366; EC 2.4.99.28, 3.4.16.4]
  FCOL_11380: penicillin-binding protein 1C [K05367; EC 2.4.99.28]
  FCOL_04175: penicillin-binding protein 2 [K05515; EC 3.4.16.4]
  FCOL_03860: peptidoglycan glycosyltransferase FtsI precursor [K03587; EC 3.4.16.4]

This pathway is Peptidoglycan biosynthesis - Flavobacterium columnare.
KEGG pathway fco00550
Class: Metabolism > Glycan biosynthesis and metabolism

Peptidoglycan is a macromolecule made of long aminosugar strands cross-linked by short peptides. It forms the cell wall in bacteria surrounding the cytoplasmic membrane. The glycan strands are typically comprised of repeating N-acetylglucosamine (GlcNAc) and N-acetylmuramic acid (MurNAc) disaccharides. Each MurNAc is linked to a peptide of three to five amino acid residues. Disaccharide subunits are first assembled on the cytoplasmic side of the bacterial membrane on a polyisoprenoid anchor (lipid I and II). Polymerization of disaccharide subunits by transglycosylases and cross-linking of glycan strands by transpeptidases occur on the other side of the membrane. Bacterial cell wall biosynthesis inhibitors form a major class of antibiotics.
